Isopentenyl diphosphate biosynthesis via DXP pathway in Desulfosoma caldarium

Class: Isoprenoid biosynthesis. Proteins placed by automatic annotation (unreviewed entries).

Sub-pathway: isopentenyl diphosphate from 1-deoxy-D-xylulose 5-phosphate
Step 1 of 6: 1-deoxy-D-xylulose-5-phosphate reductoisomerase (EC 1.1.1.267). Genes: dxr (EDC27_1563, A0A3N1UVU9)
  2-C-methyl-D-erythritol 4-phosphate + NADP(+) = 1-deoxy-D-xylulose 5-phosphate + NADPH + H(+) [RHEA:13717]
Step 2 of 6: 2-C-methyl-D-erythritol 4-phosphate cytidylyltransferase (EC 2.7.7.60). Genes: ispD (EDC27_2570, A0A3N1UU89)
  2-C-methyl-D-erythritol 4-phosphate + CTP + H(+) = 4-CDP-2-C-methyl-D-erythritol + diphosphate [RHEA:13429]
Step 3 of 6: 4-(cytidine 5'-diphospho)-2-C-methyl-D-erythritol kinase (EC 2.7.1.148). Genes: ispE (EDC27_2238, A0A3N1UQZ2)
  4-CDP-2-C-methyl-D-erythritol + ATP = 4-CDP-2-C-methyl-D-erythritol 2-phosphate + ADP + H(+) [RHEA:18437]
Step 4 of 6: 2-C-methyl-D-erythritol 2,4-cyclodiphosphate synthase (EC 4.6.1.12). Genes: ispF (EDC27_2571, A0A3N1UQ80)
  4-CDP-2-C-methyl-D-erythritol 2-phosphate = 2-C-methyl-D-erythritol 2,4-cyclic diphosphate + CMP [RHEA:23864]
Step 5 of 6: (E)-4-hydroxy-3-methylbut-2-enyl-diphosphate synthase (flavodoxin) (EC 1.17.7.3). Genes: ispG (EDC27_1367, A0A3N1UQF5)
  (2E)-4-hydroxy-3-methylbut-2-enyl diphosphate + oxidized [flavodoxin] + H2O + 2 H(+) = 2-C-methyl-D-erythritol 2,4-cyclic diphosphate + reduced [flavodoxin] [RHEA:43604]
Step 6 of 6: 4-hydroxy-3-methylbut-2-enyl diphosphate reductase (EC 1.17.7.4). Genes: ispH (EDC27_0482, A0A3N1VMN9)
  isopentenyl diphosphate + 2 oxidized [2Fe-2S]-[ferredoxin] + H2O = (2E)-4-hydroxy-3-methylbut-2-enyl diphosphate + 2 reduced [2Fe-2S]-[ferredoxin] + 2 H(+) [RHEA:24488]
  dimethylallyl diphosphate + 2 oxidized [2Fe-2S]-[ferredoxin] + H2O = (2E)-4-hydroxy-3-methylbut-2-enyl diphosphate + 2 reduced [2Fe-2S]-[ferredoxin] + 2 H(+) [RHEA:24825]
